EMBL GEMs Streptomyces autolyticus CGMCC0516: genome-scale metabolic model of Streptomyces autolyticus CGMCC0516
Built automatically with CarveMe from the RefSeq genome (Machado et al. 2018, PMID 30192979).

The model has 2023 reactions, 1368 metabolites and 1213 genes. Metabolites by compartment: cytosol 905, periplasm 239, extracellular space 224.
The model file names no subsystems; reactions are grouped by the subsystem or pathway that their identifiers have in BiGG, VMH, KEGG or MetaCyc, so a group may be only a fragment of its pathway.

Subsystems (reactions, genes):
- Exchange and demand reactions: 227, 0
- Transport, Inner Membrane: 165, 103
- Cofactor and Prosthetic Group Biosynthesis: 134, 136
- Glycerophospholipid metabolism: 123, 23
- Alternate Carbon Metabolism: 122, 143
- Cell Envelope Biosynthesis: 122, 62
- Nucleotide Salvage Pathway: 108, 69
- Transport: 107, 116
- Transport, Outer Membrane Porin: 100, 2
- Membrane Lipid Metabolism: 53, 39
- Transport, extracellular: 44, 37
- Arginine and proline metabolism: 42, 44
- Inorganic Ion Transport and Metabolism: 33, 26
- Reactions with no subsystem: 27, 20
- Murein Recycling: 25, 15
- Tyrosine, Tryptophan, and Phenylalanine Metabolism: 22, 32
- Purine and Pyrimidine Biosynthesis: 21, 27
- Glycolysis / Gluconeogenesis: 21, 38
- Valine, leucine, and isoleucine metabolism: 20, 26
- Carbohydrates and related molecules: 20, 11
- Methionine Metabolism: 20, 16
- Oxidative Phosphorylation: 17, 29
- Transport, Outer Membrane: 16, 2
- Histidine metabolism: 16, 22
- Threonine and Lysine Metabolism: 14, 27
- Folate Metabolism: 14, 15
- Membrane Metabolism: 13, 7
- Pyruvate metabolism: 12, 16
- Murein Biosynthesis: 12, 10
- Fatty Acid Metabolism: 12, 8
- Citric Acid Cycle: 11, 24
- Fatty acid synthesis: 11, 6
- Vitamins and Cofactor Biosynthesis: 10, 8
- Amino acids and related molecules: 10, 7
- Glycine and Serine Metabolism: 10, 21
- Pentose phosphate pathway: 10, 20
- Cysteine Metabolism: 9, 17
- Alanine and Aspartate Metabolism: 9, 13
- Nitrogen metabolism: 9, 10
- Phosphate and sulfur: 8, 1
- Tyrosine metabolism: 7, 7
- Aromatic Compounds Degradation, B Ketoadipate pathway: 7, 9
- Aromatic Compound degradation: 7, 7
- Redox Metabolism: 7, 9
- Glutamate metabolism: 7, 14
- Anaplerotic Reactions: 7, 8
- 4 hydroxyphenylacetate catabolism: 6, 7
- Lysine metabolism: 6, 8
- Fatty acid activation: 6, 8
- Central Metabolism: 6, 11
- Xylan Metabolism: 6, 4
- Lipids: 5, 5
- Methylglyoxal Metabolism: 5, 7
- Polyprenyl Metabolism: 5, 2
- Pyrimidine metabolism: 5, 5
- Valine, leucine and isoleucine degradation: 5, 4
- Glucan Metabolism: 5, 4
- Glyoxylate Metabolism: 5, 5
- Nucleotides and nucleic acids: 4, 1
- TCA cycle: 4, 5
- Amino Acid Metabolism: 4, 5
- Sulfur metabolism: 4, 4
- Starch and sucrose metabolism: 4, 5
- Membrane bioenergetics: 4, 5
- Fructose and mannose metabolism: 4, 7
- Putative Transporters: 4, 2
- Galactose metabolism: 4, 3
- Aromatic Acid Breakdown: 3, 3
- Fatty Acid Degradation: 3, 10
- Propanoate metabolism: 3, 9
- Nucleotide Metabolism: 3, 3
- Glycerolipid metabolism: 3, 5
- Other Amino Acid Metabolism: 3, 3
- Glycine, serine, alanine, and threonine metabolism: 3, 3
- Mannan Metabolism: 3, 1
- Glycolysis: 2, 2
- Nucleotides: 2, 3
- Purine synthesis: 2, 1
- Coenzymes and prosthetic groups: 2, 2
- Purine metabolism: 2, 2
- Glycine, serine and threonine metabolism: 2, 3
- Alternate Carbon and Nitrogen source, Amines and Polyamines Metabolism: 2, 2
- Butanoate metabolism: 2, 3
- Folate biosynthesis: 2, 1
- Riboflavin metabolism: 2, 3
- Respiratory chain: 2, 3
- Glyoxylate and dicarboxylate metabolism: 2, 5
- Glutathione metabolism: 2, 3
- Channel-type facilitator: 2, 2
- Laminarine Metabolism: 2, 3
- Mannitol Metabolism: 2, 1
- Sugar Metabolism: 2, 2
- NAD Metabolism: 2, 1
- Biomass and maintenance functions: 2, 4
- Gluconeogenesis: 2, 3
- Respiration: 2, 2
- Cofactor Metabolism: 2, 1
- Benzoate degradation: 1, 2
- Urea cycle and metabolism of amino groups: 1, 1
- Aminosugars metabolism: 1, 1
- Transport of unknown mechanism: 1, 0
- IMP Biosynthesis: 1, 3
- Ubiquinone Biosynthesis: 1, 1
- UTP/CTP de novo Synthesis: 1, 1
- Phenylacetyl-CoA pathway: 1, 3
- Cellulose Metabolism: 1, 1
- Methane metabolism: 1, 3
- Wood Ljungadhl Pathway: 1, 1
- Iron uptake and metabolism: 1, 0
- One carbon pool by folate: 1, 2
- Terpenoid backbone biosynthesis: 1, 2
- Photosynthesis: 1, 2
- Inositol phosphate metabolism: 1, 2
- 1 2 Propanediol Catabolism: 1, 1
- Inositol Metabolism: 1, 1
- Energy Metabolism: 1, 1
- Nicotinate and nicotinamide metabolism: 1, 1
- Other: 1, 0
- Nitrite metabolism: 1, 1
- Photorespiration/Glyoxylate Degredation: 1, 2
- Phenylalanine metabolism: 1, 5
- CoA Biosynthesis: 1, 1
- Vitamin B6 metabolism: 1, 1
- Pyridoxine Metabolism: 1, 1
- Alternate Carbon source: 1, 0
- Secondary transporters: 1, 0
- Oxidoreduction of electron transfer metabolites: 1, 1
- Cofactor and Prosthetic Group Metabolism: 1, 5
- Tryptophan metabolism: 1, 4
- Aminosugar metabolism: 1, 1

Biomass reaction Biomass reaction: 0.000215957 10-Formyltetrahydrofolate + 0.497466 L-Alanine + 0.000215957 S-Adenosyl-L-methionine + 0.286451 L-Arginine + 0.233442 L-Asparagine + 0.233442 L-Aspartate + 52.4155 ATP + 0.00504062 Calcium + 0.00504062 Chloride + 0.000557809 Coenzyme A + 9.68419e-05 Co2+ + 0.129292 CTP + 0.000686609 Cu2+ + 0.0886878 L-Cysteine + 0.0253397 DATP + 0.0261638 DCTP + 0.0261638 DGTP + 0.0253397 DTTP + 0.000215957 Flavin adenine dinucleotide oxidized + 0.00650293 Fe2+ + 0.00756142 Fe3+ + 0.254849 L-Glutamine + 0.254849 L-Glutamate + 0.59329 Glycine + 0.208303 GTP + 47.0666 H2O + 0.0917461 L-Histidine + 0.281354 L-Isoleucine + 0.189029 Potassium + 0.436303 L-Leucine + 0.332324 L-Lysine + 0.148832 L-Methionine + 0.00840103 Magnesium + 0.000215957 5,10-Methylenetetrahydrofolate + 0.000669178 Mn2+ + 9.68419e-05 Menaquinol 8 + 0.00177318 Nicotinamide adenine dinucleotide + 0.000432883 Nicotinamide adenine dinucleotide phosphate + 0.179414 L-Phenylalanine + 0.214074 L-Proline + 0.000215957 Pyridoxal 5'-phosphate + 0.000215957 Riboflavin + 0.208977 L-Serine + 0.004201 Sulfate + 0.000215957 5,6,7,8-Tetrahydrofolate + 0.000215957 Thiamine diphosphate + 0.245675 L-Threonine + 0.0550478 L-Tryptophan + 0.133541 L-Tyrosine + 0.0968419 Undecaprenyl-diphospho-N-acetylmuramoyl-(N-acetylglucosamine)-L-ala-D-glu-meso-2,6-diaminopimeloyl-D-ala-D-ala + 0.139553 UTP + 0.409798 L-Valine + 0.000330231 Zinc => 52.2462 ADP + 52.2462 H+ + 52.242 Phosphate + 0.749462 Diphosphate